Pyruvate fermentation to lactate in Paenibacillus rigui

Class: Fermentation. Proteins placed by automatic annotation (unreviewed entries).

Sub-pathway: (S)-lactate from pyruvate
Step 1 of 1: L-lactate dehydrogenase (EC 1.1.1.27). Genes: ldh (CF651_00925, A0A229UVZ1)
  (S)-lactate + NAD(+) = pyruvate + NADH + H(+) [RHEA:23444]
